L-lysine biosynthesis via DAP pathway in Dyella dinghuensis

Class: Amino-acid biosynthesis. Proteins placed by automatic annotation (unreviewed entries).

Sub-pathway: (S)-tetrahydrodipicolinate from L-aspartate
Step 2 of 4: aspartate-semialdehyde dehydrogenase (EC 1.2.1.11). Genes: asd (EKH79_01970, A0A3S0PE72)
  L-aspartate 4-semialdehyde + phosphate + NADP(+) = 4-phospho-L-aspartate + NADPH + H(+) [RHEA:24284]
Step 3 of 4: 4-hydroxy-tetrahydrodipicolinate synthase (EC 4.3.3.7). Genes: dapA (EKH79_06340, A0A432LYD0)
  L-aspartate 4-semialdehyde + pyruvate = (2S,4S)-4-hydroxy-2,3,4,5-tetrahydrodipicolinate + H2O + H(+) [RHEA:34171]
Step 4 of 4: 4-hydroxy-tetrahydrodipicolinate reductase (EC 1.17.1.8). Genes: dapB (EKH79_04470, A0A432LWP5)
  (S)-2,3,4,5-tetrahydrodipicolinate + NAD(+) + H2O = (2S,4S)-4-hydroxy-2,3,4,5-tetrahydrodipicolinate + NADH + H(+) [RHEA:35323]
  (S)-2,3,4,5-tetrahydrodipicolinate + NADP(+) + H2O = (2S,4S)-4-hydroxy-2,3,4,5-tetrahydrodipicolinate + NADPH + H(+) [RHEA:35331]

Sub-pathway: LL-2,6-diaminopimelate from (S)-tetrahydrodipicolinate (succinylase route)
Step 1 of 3: 2,3,4,5-tetrahydropyridine-2,6-dicarboxylate N-succinyltransferase (EC 2.3.1.117). Genes: dapD (EKH79_07070, A0A3S0REZ5)
  (S)-2,3,4,5-tetrahydrodipicolinate + succinyl-CoA + H2O = (S)-2-succinylamino-6-oxoheptanedioate + CoA [RHEA:17325]
Step 3 of 3: succinyl-diaminopimelate desuccinylase (EC 3.5.1.18). Genes: dapE (EKH79_07055, A0A432LUM2)
  N-succinyl-(2S,6S)-2,6-diaminopimelate + H2O = (2S,6S)-2,6-diaminopimelate + succinate [RHEA:22608]

Sub-pathway: DL-2,6-diaminopimelate from LL-2,6-diaminopimelate
Step 1 of 1: diaminopimelate epimerase (EC 5.1.1.7). Genes: dapF (EKH79_13130, A0A3S0PY04)
  (2S,6S)-2,6-diaminopimelate = meso-2,6-diaminopimelate [RHEA:15393]

Not placed at a step:
Other members. Genes: EKH79_15930 (A0A432LQX5)
